Pathway: DNA replication - Serratia ficaria
KEGG pathway sfj03030
Organism: Serratia ficaria (Prokaryotes > Bacteria > Enterobacteria > Serratia)
The steps and any description are KEGG's general ones. This genome's genes are matched to them by orthology.
Class: Genetic Information Processing > Replication and repair

## Genes
* holE_1 (SAMEA4384070_1981): DNA polymerase III subunit theta [K02345; EC 2.7.7.7]
* holE_2 (SAMEA4384070_3155): DNA polymerase III subunit theta [K02345; EC 2.7.7.7]
* holE_3 (SAMEA4384070_3324): DNA polymerase III subunit theta [K02345; EC 2.7.7.7]
* dnaQ (SAMEA4384070_0944): DNA polymerase III subunit epsilon [K02342; EC 2.7.7.7]
* dnaE (SAMEA4384070_3889): DNA polymerase III subunit alpha [K02337; EC 2.7.7.7]
* holB (SAMEA4384070_1946): DNA polymerase III subunit delta' [K02341; EC 2.7.7.7]
* holA (SAMEA4384070_1254): DNA polymerase III subunit delta [K02340; EC 2.7.7.7]
* holD (SAMEA4384070_0680): DNA polymerase III subunit psi [K02344; EC 2.7.7.7]
* holC (SAMEA4384070_0575): DNA polymerase III subunit chi [K02339; EC 2.7.7.7]
* dnaN (SAMEA4384070_0002): DNA polymerase III subunit beta [K02338; EC 2.7.7.7]
* dnaB_1 (SAMEA4384070_0334): Replicative DNA helicase [K02314; EC 5.6.2.3]
* dnaB_2 (SAMEA4384070_4421): Replicative DNA helicase [K02314; EC 5.6.2.3]
* dnaG (SAMEA4384070_4262): DNA primase [K02316; EC 2.7.7.101]
* ssb_1 (SAMEA4384070_0345): Helix-destabilizing protein [K03111]
* ssb_2 (SAMEA4384070_4411): Helix-destabilizing protein [K03111]
* rnhA (SAMEA4384070_0943): Ribonuclease HI [K03469; EC 3.1.26.4]
* rnhB (SAMEA4384070_3890): Ribonuclease HII [K03470; EC 3.1.26.4]
* polA (SAMEA4384070_4807): DNA polymerase I [K02335; EC 2.7.7.7]
* ligA (SAMEA4384070_3572): DNA ligase [K01972; EC 6.5.1.2]
